MapMan bin: Cytoskeleton organisation > microtubular network > microtubule dynamics > microtubule-stabilizing factor (WDL)
Species: Trifolium pratense
Database: MapMan bin assignment (PLAZA 5.0)
Identifier: 20.1.5.2
Parent bin: Cytoskeleton organisation > microtubular network > microtubule dynamics

Genes assigned to this bin (7):
- TPR.G15675
- TPR.G17781
- TPR.G21246
- TPR.G27196
- TPR.G3101
- TPR.G34436
- TPR.G6941
